# Bacterial chemotaxis - Paenibacillus crassostreae
KEGG pathway pcx02030
Organism: Paenibacillus crassostreae (Prokaryotes > Bacteria > Bacilli > Paenibacillus)
Derived from the reference map by orthology, which does not show that the pathway is active here.
Only part of this genome's gene assignments is listed here.
Class: Cellular Processes > Cell motility

Interactions and regulation (reference wiring, genes placed by orthology):
* Key: -> activation, -| inhibition, => induced expression, =| repressed expression, --- binding, -+- dissociation, ..> indirect effect, -/- lost interaction, ... state change.
* LPB68_12970 [cheA]/LPB68_19940 [cheA] -> LPB68_12955 [cheY] group (LPB68_12955 [cheY], LPB68_13635 [cheY], LPB68_16340 [cheY], LPB68_19890 [cheY]); LPB68_12975 [cheB]/LPB68_19935 [cheB] (phosphorylation)
* LPB68_12975 [cheB]/LPB68_19935 [cheB] -> LPB68_06170 [mcp] group (LPB68_06170 [mcp], LPB68_07790 [mcp], LPB68_09295 [mcp], LPB68_11145 [mcp], LPB68_12760 [mcp], LPB68_12960 [mcp], LPB68_13305 [mcp], LPB68_13415 [mcp], LPB68_13545 [mcp], LPB68_15210 [mcp], LPB68_17660 [mcp], LPB68_18225 [mcp], LPB68_18975 [mcp], LPB68_19565 [mcp]) (demethylation, inhibition)
* LPB68_06170 [mcp] group -> the complex of LPB68_12965 [cheW]/LPB68_19945 [cheW] + LPB68_12970 [cheA]/LPB68_19940 [cheA]
* LPB68_12955 [cheY] group ..> the complex of LPB68_19885 [fliN] + LPB68_19880 [fliM] + LPB68_19825 [fliG]
* LPB68_12955 [cheY] group -+- LPB68_19950 [cheC]
* LPB68_19950 [cheC] --- LPB68_19955 [cheD]
* LPB68_19955 [cheD] -> LPB68_06170 [mcp] group
* the complex of LPB68_19885 [fliN] + LPB68_19880 [fliM] + LPB68_19825 [fliG] ..> the complex of LPB68_11505 [motA]/LPB68_14385 [motA] + LPB68_11510 [motB]/LPB68_14380 [motB]
* LPB68_03530 [cheR]/LPB68_15545 [cheR] -> LPB68_06170 [mcp] group (methylation, inhibition)
* LPB68_06930 [cheX] -| LPB68_12955 [cheY] group (dephosphorylation)
* LPB68_19885 [fliN] -| LPB68_12955 [cheY] group (dephosphorylation)
* D-Ribose -> LPB68_01730 [rbsB]/LPB68_02985 [rbsB]/LPB68_16790 [rbsB]

Genes:
* LPB68_03530: chemotaxis protein CheR [K00575; EC 2.1.1.80]
* LPB68_15545: chemotaxis protein CheR [K00575; EC 2.1.1.80]
* LPB68_19825: flagellar motor switch protein FliG [K02410]
* LPB68_19880: flagellar motor switch protein FliM [K02416]
* LPB68_19885: flagellar motor switch phosphatase FliY [K02417]
* LPB68_11505: flagellar motor protein MotA [K02556]
* LPB68_14385: motility protein A [K02556]
* LPB68_11510: flagellar motor protein MotB [K02557]
* LPB68_14380: flagellar motor protein [K02557]
* LPB68_06170: methyl-accepting chemotaxis protein [K03406]
* LPB68_07790: methyl-accepting chemotaxis protein [K03406]
* LPB68_09295: chemotaxis protein [K03406]
* LPB68_11145: hypothetical protein [K03406]
* LPB68_12760: hypothetical protein [K03406]
* LPB68_12960: methyl-accepting chemotaxis protein [K03406]
* LPB68_13305: chemotaxis protein [K03406]
* LPB68_13415: methyl-accepting chemotaxis protein [K03406]
* LPB68_13545: hypothetical protein [K03406]
* LPB68_15210: methyl-accepting chemotaxis protein [K03406]
* LPB68_17660: hypothetical protein [K03406]
* LPB68_18225: hypothetical protein [K03406]
* LPB68_18975: methyl-accepting chemotaxis protein [K03406]
* LPB68_19565: hypothetical protein [K03406]
* LPB68_12970: hypothetical protein [K03407; EC 2.7.13.3]
* LPB68_19940: chemotaxis protein CheA [K03407; EC 2.7.13.3]
* LPB68_12965: chemotaxis protein CheW [K03408]
* LPB68_19945: chemotaxis protein CheW [K03408]
* LPB68_06930: chemotaxis protein CheX [K03409]
* LPB68_19950: CheY-P-specific phosphatase CheC [K03410]
* LPB68_19955: chemotaxis protein CheD [K03411; EC 3.5.1.44]
* LPB68_12975: chemotaxis response regulator protein-glutamate methylesterase [K03412; EC 3.1.1.61, 3.5.1.44]
* LPB68_19935: hypothetical protein [K03412; EC 3.1.1.61, 3.5.1.44]
* LPB68_12955: two-component system response regulator [K03413]
* LPB68_13635: two-component system response regulator [K03413]
* LPB68_16340: hypothetical protein [K03413]
* LPB68_19890: two-component system response regulator [K03413]
* LPB68_01730: D-ribose ABC transporter substrate-binding protein [K10439]
* LPB68_02985: LacI family transcriptional regulator [K10439]
* LPB68_16790: LacI family transcriptional regulator [K10439]
